Nitrogen metabolism in Cellulophaga lytica DSM 7489
Subsystem of EMBL GEMs Cellulophaga lytica DSM 7489, a genome-scale metabolic model of Cellulophaga lytica DSM 7489. It holds 8 reactions and 4 genes.
The model file names no subsystems; reactions are grouped by the subsystem or pathway that their identifiers have in BiGG, VMH, KEGG or MetaCyc, so a group may be only a fragment of its pathway.

- CO2 + 5,10-Methylenetetrahydrofolate + NADH + Ammonium -> Glycine + NAD+ + 5,6,7,8-Tetrahydrofolate in the cytosol. GLYCL 2 (EC 2.1.2.10), encoded by gcvT [WP_013619871_1].
- CO2 + H2O <-> Carbonic acid in the cytosol. Carboxylic acid dissociation, encoded by CELLY_RS06065 [WP_042257316_1].
- Ubiquinol-8 [cytosol] + Nitrate [periplasm] -> Ubiquinone-8 [cytosol] + H2O [periplasm] + Nitrite [periplasm]. Nitrate reductase (Ubiquinol-8), no gene assigned.
- 3 Ubiquinol-8 [cytosol] + 2 H+ [periplasm] + Nitrite [periplasm] -> 3 Ubiquinone-8 [cytosol] + 2 H2O [periplasm] + Ammonium [periplasm]. Nitrite Reductase (Ubiquinole-8, periplasm), no gene assigned.
- 3 Menaquinol 8 [cytosol] + 2 H+ [periplasm] + Nitrite [periplasm] -> 3 Menaquinone 8 [cytosol] + 2 H2O [periplasm] + Ammonium [periplasm]. Nitrite Reductase (Menaquinole-8, periplasm), no gene assigned.
- NADH + 2 Nitric oxide + 2 O2 -> H+ + NAD+ + 2 Nitrate in the cytosol. Nitric oxide dioxygenase (EC 1.14.12.17), encoded by CELLY_RS16240 [WP_013622799_1].
- 2 H+ + Nitrate + 2 Reduced ferredoxin -> H2O + Nitrite + 2 Oxidized ferredoxin in the cytosol. Ferredoxin-nitrate reductase (EC 1.7.7.2), encoded by CELLY_RS03685 [WP_013620311_1].
- NADPH + 2 Nitric oxide + 2 O2 -> H+ + NADP+ + 2 Nitrate in the cytosol. Nitric oxide dioxygenase (EC 1.14.12.17), encoded by CELLY_RS16240 [WP_013622799_1].